One subsystem of EMBL GEMs Zhouia amylolytica CGMCC 1 6114, a genome-scale metabolic model of Zhouia amylolytica CGMCC 1 6114: 110 reactions and 33 genes.
The model file names no subsystems; reactions are grouped by the subsystem or pathway that their identifiers have in BiGG, VMH, KEGG or MetaCyc, so a group may be only a fragment of its pathway.

1. 3-oxoacyl-[acyl-carrier-protein] reductase (n-C4:0), EC 1.1.1.100
   Acetoacetyl-ACP + H+ + NADPH <=> (3R)-3-Hydroxyacyl-[acyl-carrier protein] + NADP+  (cytosol)
   Genes: WP_038263900.1

2. 3-hydroxyacyl-[acyl-carrier-protein] dehydratase (n-C4:0), EC 4.2.1.58
   (3R)-3-Hydroxyacyl-[acyl-carrier protein] => But-2-enoyl-[acyl-carrier protein] + H2O  (cytosol)

3. Enoyl-[acyl-carrier-protein] reductase (NADH) (n-C4:0), EC 2.3.1.-
   But-2-enoyl-[acyl-carrier protein] + H+ + NADH => Butyryl-ACP (n-C4:0ACP) + NAD+  (cytosol)
   Genes: WP_038264093.1

4. 3-oxoacyl-[acyl-carrier-protein] synthase (n-C6:0), EC 2.3.1.86
   Butyryl-ACP (n-C4:0ACP) + H+ + Malonyl-[acyl-carrier protein] => 3-Oxohexanoyl-[acyl-carrier protein] + Acyl carrier protein + CO2  (cytosol)
   Genes: WP_038267561.1 or WP_074977922.1

5. 3-oxoacyl-[acyl-carrier-protein] reductase (n-C6:0), EC 2.3.1.86
   3-Oxohexanoyl-[acyl-carrier protein] + H+ + NADPH <=> (R)-3-Hydroxyhexanoyl-[acyl-carrier protein] + NADP+  (cytosol)
   Genes: WP_038263900.1

6. 3-hydroxyacyl-[acyl-carrier-protein] dehydratase (n-C6:0), EC 4.2.1.59
   (R)-3-Hydroxyhexanoyl-[acyl-carrier protein] => H2O + Trans-Hex-2-enoyl-[acyl-carrier protein]  (cytosol)

7. Enoyl-[acyl-carrier-protein] reductase (NADH) (n-C6:0), EC 2.3.1.-
   H+ + NADH + Trans-Hex-2-enoyl-[acyl-carrier protein] => Hexanoyl-ACP (n-C6:0ACP) + NAD+  (cytosol)
   Genes: WP_038264093.1

8. 3-oxoacyl-[acyl-carrier-protein] synthase (n-C8:0), EC 2.3.1.86
   H+ + Hexanoyl-ACP (n-C6:0ACP) + Malonyl-[acyl-carrier protein] => 3-Oxooctanoyl-[acyl-carrier protein] + Acyl carrier protein + CO2  (cytosol)
   Genes: WP_038267561.1 or WP_074977922.1

9. 3-oxoacyl-[acyl-carrier-protein] reductase (n-C8:0), EC 2.3.1.86
   3-Oxooctanoyl-[acyl-carrier protein] + H+ + NADPH <=> (R)-3-Hydroxyoctanoyl-[acyl-carrier protein] + NADP+  (cytosol)
   Genes: WP_038263900.1

10. 3-hydroxyacyl-[acyl-carrier-protein] dehydratase (n-C8:0), EC 4.2.1.59
   (R)-3-Hydroxyoctanoyl-[acyl-carrier protein] => H2O + Trans-Oct-2-enoyl-[acyl-carrier protein]  (cytosol)

11. Enoyl-[acyl-carrier-protein] reductase (NADH) (n-C8:0), EC 2.3.1.-
   H+ + NADH + Trans-Oct-2-enoyl-[acyl-carrier protein] => NAD+ + Octanoyl-ACP (n-C8:0ACP)  (cytosol)
   Genes: WP_038264093.1

12. 3-oxoacyl-[acyl-carrier-protein] synthase (n-C10:0), EC 2.3.1.86
   H+ + Malonyl-[acyl-carrier protein] + Octanoyl-ACP (n-C8:0ACP) => 3-Oxodecanoyl-[acyl-carrier protein] + Acyl carrier protein + CO2  (cytosol)
   Genes: WP_038267561.1 or WP_074977922.1

13. 3-oxoacyl-[acyl-carrier-protein] reductase (n-C10:0), EC 2.3.1.86
   3-Oxodecanoyl-[acyl-carrier protein] + H+ + NADPH <=> (R)-3-Hydroxydecanoyl-[acyl-carrier protein] + NADP+  (cytosol)
   Genes: WP_038263900.1

14. 3-hydroxyacyl-[acyl-carrier-protein] dehydratase (n-C10:0), EC 4.2.1.59
   (R)-3-Hydroxydecanoyl-[acyl-carrier protein] => H2O + Trans-Dec-2-enoyl-[acyl-carrier protein]  (cytosol)

15. Enoyl-[acyl-carrier-protein] reductase (NADH) (n-C10:0), EC 2.3.1.-
   H+ + NADH + Trans-Dec-2-enoyl-[acyl-carrier protein] => Decanoyl-ACP (n-C10:0ACP) + NAD+  (cytosol)
   Genes: WP_038264093.1

16. 3-oxoacyl-[acyl-carrier-protein] synthase (n-C12:0), EC 2.3.1.86
   Decanoyl-ACP (n-C10:0ACP) + H+ + Malonyl-[acyl-carrier protein] => 3-Oxododecanoyl-[acyl-carrier protein] + Acyl carrier protein + CO2  (cytosol)
   Genes: WP_038267561.1 or WP_074977922.1

17. 3-oxoacyl-[acyl-carrier-protein] reductase (n-C12:0), EC 2.3.1.86
   3-Oxododecanoyl-[acyl-carrier protein] + H+ + NADPH <=> (R)-3-Hydroxydodecanoyl-[acyl-carrier protein] + NADP+  (cytosol)
   Genes: WP_038263900.1

18. 3-hydroxyacyl-[acyl-carrier-protein] dehydratase (n-C12:0), EC 4.2.1.59
   (R)-3-Hydroxydodecanoyl-[acyl-carrier protein] => H2O + Trans-Dodec-2-enoyl-[acyl-carrier protein]  (cytosol)

19. Enoyl-[acyl-carrier-protein] reductase (NADH) (n-C12:0), EC 2.3.1.-
   H+ + NADH + Trans-Dodec-2-enoyl-[acyl-carrier protein] => Dodecanoyl-ACP (n-C12:0ACP) + NAD+  (cytosol)
   Genes: WP_038264093.1

20. 3-oxoacyl-[acyl-carrier-protein] synthase (n-C14:0), EC 2.3.1.86
   Dodecanoyl-ACP (n-C12:0ACP) + H+ + Malonyl-[acyl-carrier protein] => 3-Oxotetradecanoyl-[acyl-carrier protein] + Acyl carrier protein + CO2  (cytosol)
   Genes: WP_038267561.1 or WP_074977922.1

21. 3-oxoacyl-[acyl-carrier-protein] reductase (n-C14:0), EC 2.3.1.86
   3-Oxotetradecanoyl-[acyl-carrier protein] + H+ + NADPH <=> (R)-3-Hydroxytetradecanoyl-[acyl-carrier protein] + NADP+  (cytosol)
   Genes: WP_038263900.1

22. 3-hydroxyacyl-[acyl-carrier-protein] dehydratase (n-C14:0), EC 4.2.1.59
   (R)-3-Hydroxytetradecanoyl-[acyl-carrier protein] => H2O + Trans-Tetradec-2-enoyl-[acyl-carrier protein]  (cytosol)

23. Enoyl-[acyl-carrier-protein] reductase (NADH) (n-C14:0), EC 2.3.1.-
   H+ + NADH + Trans-Tetradec-2-enoyl-[acyl-carrier protein] => Myristoyl-ACP (n-C14:0ACP) + NAD+  (cytosol)
   Genes: WP_038264093.1

24. 3-oxoacyl-[acyl-carrier-protein] synthase (n-C16:0), EC 2.3.1.86
   H+ + Malonyl-[acyl-carrier protein] + Myristoyl-ACP (n-C14:0ACP) => 3-Oxohexadecanoyl-[acyl-carrier protein] + Acyl carrier protein + CO2  (cytosol)
   Genes: WP_038267561.1 or WP_074977922.1

25. 3-oxoacyl-[acyl-carrier-protein] reductase (n-C16:0), EC 2.3.1.86
   3-Oxohexadecanoyl-[acyl-carrier protein] + H+ + NADPH <=> R-3-hydroxypalmitoyl-[acyl-carrier protein] + NADP+  (cytosol)
   Genes: WP_038263900.1

26. 3-hydroxyacyl-[acyl-carrier-protein] dehydratase (n-C16:0), EC 4.2.1.59
   R-3-hydroxypalmitoyl-[acyl-carrier protein] => H2O + Trans-Hexadec-2-enoyl-[acyl-carrier protein]  (cytosol)

27. Enoyl-[acyl-carrier-protein] reductase (NADH) (n-C16:0), EC 1.3.1.9
   H+ + NADH + Trans-Hexadec-2-enoyl-[acyl-carrier protein] => NAD+ + Palmitoyl-ACP (n-C16:0ACP)  (cytosol)
   Genes: WP_038264093.1

28. 3-oxoacyl-[acyl-carrier-protein] synthase (n-C18:0), EC 2.3.1.41
   H+ + Malonyl-[acyl-carrier protein] + Palmitoyl-ACP (n-C16:0ACP) => 3-Oxooctadecanoyl-[acyl-carrier protein] + Acyl carrier protein + CO2  (cytosol)
   Genes: WP_038267561.1 or WP_074977922.1

29. 3-oxoacyl-[acyl-carrier-protein] reductase (n-C18:0), EC 1.1.1.100
   3-Oxooctadecanoyl-[acyl-carrier protein] + H+ + NADPH <=> (R)-3-Hydroxyoctadecanoyl-[acyl-carrier protein] + NADP+  (cytosol)
   Genes: WP_038263900.1

30. 3-hydroxyacyl-[acyl-carrier-protein] dehydratase (n-C18:0), EC 4.2.1.61
   (R)-3-Hydroxyoctadecanoyl-[acyl-carrier protein] => H2O + Trans-octadec-2-enoyl-[acyl-carrier protein]  (cytosol)

31. Enoyl-[acyl-carrier-protein] reductase (NADH) (n-C18:0), EC 1.3.1.9
   H+ + NADH + Trans-octadec-2-enoyl-[acyl-carrier protein] => NAD+ + Octadecanoyl-ACP (n-C18:0ACP)  (cytosol)
   Genes: WP_038264093.1

32. Enoyl-[acyl-carrier-protein] reductase (NADPH) (n-C18:0), EC 1.3.1.10
   H+ + NADPH + Trans-octadec-2-enoyl-[acyl-carrier protein] => NADP+ + Octadecanoyl-ACP (n-C18:0ACP)  (cytosol)
   Genes: WP_038264093.1

33. Acyl-[acyl-carrier-protein] synthetase (n-C14:0), EC 6.2.1.20
   Acyl carrier protein + ATP + Tetradecanoate (n-C14:0) => AMP + Myristoyl-ACP (n-C14:0ACP) + Diphosphate  (cytosol)

34. Fatty-acyl-ACP hydrolase, EC 3.1.2.14
   H2O + Myristoyl-ACP (n-C14:0ACP) => Acyl carrier protein + H+ + Tetradecanoate (n-C14:0)  (cytosol)
   Genes: WP_038263630.1

35. Acyl-[acyl-carrier-protein] synthetase  (n-C10:0), EC 6.2.1.20
   Acyl carrier protein + ATP + Decanoate (n-C10:0) => AMP + Decanoyl-ACP (n-C10:0ACP) + Diphosphate  (cytosol)

36. Fatty-acyl-ACP hydrolase, EC 3.1.2.21
   Decanoyl-ACP (n-C10:0ACP) + H2O => Acyl carrier protein + Decanoate (n-C10:0) + H+  (cytosol)
   Genes: WP_038263630.1

37. Acyl-[acyl-carrier-protein] synthetase  (n-C8:0), EC 6.2.1.
   Acyl carrier protein + ATP + Octanoate (n-C8:0) => AMP + Octanoyl-ACP (n-C8:0ACP) + Diphosphate  (cytosol)

38. Fatty-acyl-ACP hydrolase, EC 3.1.2.21
   H2O + Octanoyl-ACP (n-C8:0ACP) => Acyl carrier protein + H+ + Octanoate (n-C8:0)  (cytosol)
   Genes: WP_038263630.1

39. Fatty-acyl-ACP hydrolase, EC 3.1.2.14
   H2O + Palmitoyl-ACP (n-C16:0ACP) => Acyl carrier protein + H+ + Hexadecanoate (n-C16:0)  (cytosol)
   Genes: WP_038263630.1

40. Enoyl-[acyl-carrier-protein] reductase (NADPH) (n-C16:0), EC 1.3.1.10
   H+ + NADPH + Trans-Hexadec-2-enoyl-[acyl-carrier protein] => NADP+ + Palmitoyl-ACP (n-C16:0ACP)  (cytosol)
   Genes: WP_038264093.1

41. Enoyl-[acyl-carrier-protein] reductase (NADPH) (n-C14:0), EC 2.3.1.86
   H+ + NADPH + Trans-Tetradec-2-enoyl-[acyl-carrier protein] => Myristoyl-ACP (n-C14:0ACP) + NADP+  (cytosol)
   Genes: WP_038264093.1

42. Enoyl-[acyl-carrier-protein] reductase (NADPH) (n-C12:0), EC 2.3.1.86
   H+ + NADPH + Trans-Dodec-2-enoyl-[acyl-carrier protein] => Dodecanoyl-ACP (n-C12:0ACP) + NADP+  (cytosol)
   Genes: WP_038264093.1

43. Enoyl-[acyl-carrier-protein] reductase (NADPH) (n-C10:0), EC 2.3.1.86
   H+ + NADPH + Trans-Dec-2-enoyl-[acyl-carrier protein] => Decanoyl-ACP (n-C10:0ACP) + NADP+  (cytosol)
   Genes: WP_038264093.1

44. Trans-2-decenoyl-ACP isomerase
   Trans-Dec-2-enoyl-[acyl-carrier protein] <=> Cis-dec-3-enoyl-[acyl-carrier protein] (n-C10:1)  (cytosol)

45. 3-oxoacyl-[acyl-carrier-protein] synthase (n-C12:1), EC 2.3.1.41
   Cis-dec-3-enoyl-[acyl-carrier protein] (n-C10:1) + H+ + Malonyl-[acyl-carrier protein] => 3-oxo-cis-dodec-5-enoyl-[acyl-carrier protein] + Acyl carrier protein + CO2  (cytosol)
   Genes: WP_038267561.1 or WP_074977922.1

46. 3-oxoacyl-[acyl-carrier-protein] reductase (n-C12:1), EC 1.1.1.100
   3-oxo-cis-dodec-5-enoyl-[acyl-carrier protein] + H+ + NADPH => (R)-3-hydroxy-cis-dodec-5-enoyl-[acyl-carrier protein] + NADP+  (cytosol)
   Genes: WP_038263900.1

47. 3-hydroxyacyl-[acyl-carrier-protein] dehydratase (n-C12:1), EC 4.2.1.61
   (R)-3-hydroxy-cis-dodec-5-enoyl-[acyl-carrier protein] => H2O + Trans-3-cis-5-dodecenoyl-[acyl-carrier protein]  (cytosol)

48. Enoyl-[acyl-carrier-protein] reductase (NADH) (n-C12:1), EC 1.3.1.9
   H+ + NADH + Trans-3-cis-5-dodecenoyl-[acyl-carrier protein] => Cis-dodec-5-enoyl-[acyl-carrier protein] (n-C12:1) + NAD+  (cytosol)
   Genes: WP_038264093.1

49. 3-oxoacyl-[acyl-carrier-protein] synthase (n-C14:1), EC 2.3.1.41
   Cis-dodec-5-enoyl-[acyl-carrier protein] (n-C12:1) + H+ + Malonyl-[acyl-carrier protein] => 3-oxo-cis-myristol-7-eoyl-[acyl-carrier protein] + Acyl carrier protein + CO2  (cytosol)
   Genes: WP_038267561.1 or WP_074977922.1

50. 3-oxoacyl-[acyl-carrier-protein] reductase (n-C14:1), EC 1.1.1.100
   3-oxo-cis-myristol-7-eoyl-[acyl-carrier protein] + H+ + NADPH => (R)-3-hydroxy-cis-myristol-7-eoyl-[acyl-carrier protein] + NADP+  (cytosol)
   Genes: WP_038263900.1

51. 3-hydroxyacyl-[acyl-carrier-protein] dehydratase (n-C14:1), EC 4.2.1.61
   (R)-3-hydroxy-cis-myristol-7-eoyl-[acyl-carrier protein] => H2O + Trans-3-cis-7-myristoleoyl-[acyl-carrier protein]  (cytosol)

52. Enoyl-[acyl-carrier-protein] reductase (NADH) (n-C14:1), EC 1.3.1.9
   H+ + NADH + Trans-3-cis-7-myristoleoyl-[acyl-carrier protein] => NAD+ + Cis-tetradec-7-enoyl-[acyl-carrier protein] (n-C14:1)  (cytosol)
   Genes: WP_038264093.1

53. 3-oxoacyl-[acyl-carrier-protein] synthase (n-C16:1), EC 2.3.1.41
   H+ + Malonyl-[acyl-carrier protein] + Cis-tetradec-7-enoyl-[acyl-carrier protein] (n-C14:1) => 3-oxo-cis-palm-9-eoyl-[acyl-carrier protein] + Acyl carrier protein + CO2  (cytosol)
   Genes: WP_038267561.1 or WP_074977922.1

54. 3-oxoacyl-[acyl-carrier-protein] reductase (n-C16:1), EC 1.1.1.100
   3-oxo-cis-palm-9-eoyl-[acyl-carrier protein] + H+ + NADPH => (R)-3-hydroxy-cis-palm-9-eoyl-[acyl-carrier protein] + NADP+  (cytosol)
   Genes: WP_038263900.1

55. 3-hydroxyacyl-[acyl-carrier-protein] dehydratase (n-C16:1), EC 4.2.1.61
   (R)-3-hydroxy-cis-palm-9-eoyl-[acyl-carrier protein] => H2O + Trans-3-cis-9-palmitoleoyl-[acyl-carrier protein]  (cytosol)

56. Enoyl-[acyl-carrier-protein] reductase (NADH) (n-C16:1), EC 1.3.1.9
   H+ + NADH + Trans-3-cis-9-palmitoleoyl-[acyl-carrier protein] => Cis-hexadec-9-enoyl-[acyl-carrier protein] (n-C16:1) + NAD+  (cytosol)
   Genes: WP_038264093.1

57. 3-oxoacyl-[acyl-carrier-protein] synthase (n-C18:1), EC 2.3.1.179
   H+ + Cis-hexadec-9-enoyl-[acyl-carrier protein] (n-C16:1) + Malonyl-[acyl-carrier protein] => 3-oxo-cis-vacc-11-enoyl-[acyl-carrier protein] + Acyl carrier protein + CO2  (cytosol)
   Genes: WP_038267561.1 or WP_074977922.1

58. 3-oxoacyl-[acyl-carrier-protein] reductase (n-C18:1), EC 1.1.1.100
   3-oxo-cis-vacc-11-enoyl-[acyl-carrier protein] + H+ + NADPH => (R)-3-hydroxy-cis-vacc-11-enoyl-[acyl-carrier protein] + NADP+  (cytosol)
   Genes: WP_038263900.1

59. 3-hydroxyacyl-[acyl-carrier-protein] dehydratase (n-C18:1), EC 4.2.1.61
   (R)-3-hydroxy-cis-vacc-11-enoyl-[acyl-carrier protein] => H2O + Trans-3-cis-11-vacceoyl-[acyl-carrier protein]  (cytosol)

60. Enoyl-[acyl-carrier-protein] reductase (NADH) (n-C18:1), EC 1.3.1.9
   H+ + NADH + Trans-3-cis-11-vacceoyl-[acyl-carrier protein] => NAD+ + Cis-octadec-11-enoyl-[acyl-carrier protein] (n-C18:1)  (cytosol)
   Genes: WP_038264093.1

61. Enoyl-[acyl-carrier-protein] reductase (NADPH) (n-C18:1), EC 1.3.1.10
   H+ + NADPH + Trans-3-cis-11-vacceoyl-[acyl-carrier protein] => NADP+ + Cis-octadec-11-enoyl-[acyl-carrier protein] (n-C18:1)  (cytosol)
   Genes: WP_038264093.1

62. Fatty-acyl-ACP hydrolase, EC 3.1.2.14
   H2O + Cis-hexadec-9-enoyl-[acyl-carrier protein] (n-C16:1) => Acyl carrier protein + H+ + Hexadecenoate (n-C16:1)  (cytosol)
   Genes: WP_038263630.1

63. Enoyl-[acyl-carrier-protein] reductase (NADPH) (n-C16:1), EC 1.3.1.10
   H+ + NADPH + Trans-3-cis-9-palmitoleoyl-[acyl-carrier protein] => Cis-hexadec-9-enoyl-[acyl-carrier protein] (n-C16:1) + NADP+  (cytosol)
   Genes: WP_038264093.1

64. Fatty-acyl-ACP hydrolase, EC 3.1.2.14
   H2O + Cis-tetradec-7-enoyl-[acyl-carrier protein] (n-C14:1) => Acyl carrier protein + H+ + Tetradecenoate (n-C14:1)  (cytosol)
   Genes: WP_038263630.1

65. Enoyl-[acyl-carrier-protein] reductase (NADPH) (n-C14:1), EC 1.3.1.10
   H+ + NADPH + Trans-3-cis-7-myristoleoyl-[acyl-carrier protein] => NADP+ + Cis-tetradec-7-enoyl-[acyl-carrier protein] (n-C14:1)  (cytosol)
   Genes: WP_038264093.1

66. Enoyl-[acyl-carrier-protein] reductase (NADPH) (n-C12:1), EC 1.3.1.10
   H+ + NADPH + Trans-3-cis-5-dodecenoyl-[acyl-carrier protein] => Cis-dodec-5-enoyl-[acyl-carrier protein] (n-C12:1) + NADP+  (cytosol)
   Genes: WP_038264093.1

67. Enoyl-[acyl-carrier-protein] reductase (NADPH) (n-C8:0), EC 2.3.1.86
   H+ + NADPH + Trans-Oct-2-enoyl-[acyl-carrier protein] => NADP+ + Octanoyl-ACP (n-C8:0ACP)  (cytosol)
   Genes: WP_038264093.1

68. Enoyl-[acyl-carrier-protein] reductase (NADPH) (n-C6:0), EC 2.3.1.86
   H+ + NADPH + Trans-Hex-2-enoyl-[acyl-carrier protein] => Hexanoyl-ACP (n-C6:0ACP) + NADP+  (cytosol)
   Genes: WP_038264093.1

69. Enoyl-[acyl-carrier-protein] reductase (NADPH) (n-C4:0), EC 2.3.1.86
   But-2-enoyl-[acyl-carrier protein] + H+ + NADPH => Butyryl-ACP (n-C4:0ACP) + NADP+  (cytosol)
   Genes: WP_038264093.1

70. D-alanine-D-alanine ligase (reversible), EC 6.3.2.4
   2 D-Alanine + ATP <=> ADP + D-Alanyl-D-alanine + H+ + Phosphate  (cytosol)
   Genes: WP_038261194.1

71. UDP-N-acetylmuramoyl-L-alanyl-D-glutamyl-meso-2,6-diaminopimeloyl-D-alanyl-D-alanine synthetase, EC 6.3.2.10
   D-Alanyl-D-alanine + ATP + UDP-N-acetylmuramoyl-L-alanyl-D-gamma-glutamyl-meso-2,6-diaminopimelate => ADP + H+ + Phosphate + UDP-N-acetylmuramoyl-L-alanyl-D-glutamyl-meso-2,6-diaminopimeloyl-D-alanyl-D-alanine  (cytosol)
   Genes: WP_074980258.1

72. Phospho-N-acetylmuramoyl-pentapeptide-transferase (meso-2,6-diaminopimelate), EC 2.7.8.13
   Undecaprenyl phosphate + UDP-N-acetylmuramoyl-L-alanyl-D-glutamyl-meso-2,6-diaminopimeloyl-D-alanyl-D-alanine => Undecaprenyl-diphospho-N-acetylmuramoyl-L-alanyl-D-glutamyl-meso-2,6-diaminopimeloyl-D-alanyl-D-alanine + UMP  (cytosol)
   Genes: WP_074977506.1

73. UDP-N-acetylglucosamine-N-acetylmuramyl-(pentapeptide)pyrophosphoryl-undecaprenol N-acetylglucosamine transferase, EC 2.4.1.227
   UDP-N-acetyl-D-glucosamine + Undecaprenyl-diphospho-N-acetylmuramoyl-L-alanyl-D-glutamyl-meso-2,6-diaminopimeloyl-D-alanyl-D-alanine => H+ + Undecaprenyl-diphospho-N-acetylmuramoyl-(N-acetylglucosamine)-L-ala-D-glu-meso-2,6-diaminopimeloyl-D-ala-D-ala + UDP  (cytosol)
   Genes: WP_038266332.1

74. Fatty-acid-CoA thioesterase (tetradecanoate), EC 3.1.2.2
   H2O + Tetradecanoyl-CoA (n-C14:0CoA) => CoA + H+ + Tetradecanoate (n-C14:0)  (cytosol)
   Genes: WP_074976913.1

75. Fatty-acid-CoA thioesterase (hexadecanoate), EC 3.1.2.22
   H2O + Palmitoyl-CoA (n-C16:0CoA) => CoA + H+ + Hexadecanoate (n-C16:0)  (cytosol)
   Genes: WP_074976913.1

76. Fatty-acid-CoA ligase (dodecanoate transport via vectoral Co-A coupling)
   ATP [cytosol] + CoA [cytosol] + Dodecanoate (n-C12:0) [periplasm] + H+ [periplasm] => AMP [cytosol] + Dodecanoyl-CoA (n-C12:0CoA) [cytosol] + H+ [cytosol] + Diphosphate [cytosol]

77. Fatty-acid-CoA ligase (tetradecenoate transport via vectoral Co-A coupling)
   ATP [cytosol] + CoA [cytosol] + H+ [periplasm] + Tetradecenoate (n-C14:1) [periplasm] => AMP [cytosol] + H+ [cytosol] + Diphosphate [cytosol] + Tetradecenoyl-CoA (n-C14:1CoA) [cytosol]

78. Fatty-acid-CoA ligase (hexadecenoate transport via vectoral Co-A coupling)
   ATP [cytosol] + CoA [cytosol] + H+ [periplasm] + Hexadecenoate (n-C16:1) [periplasm] => AMP [cytosol] + H+ [cytosol] + Hexadecenoyl-CoA (n-C16:1CoA) [cytosol] + Diphosphate [cytosol]

79. Fatty-acid-CoA thioesterase (hexadecenoate)
   H2O + Hexadecenoyl-CoA (n-C16:1CoA) => CoA + H+ + Hexadecenoate (n-C16:1)  (cytosol)
   Genes: WP_074976913.1

80. Fatty-acid-CoA ligase (octadecanoate transport via vectoral Co-A coupling)
   ATP [cytosol] + CoA [cytosol] + H+ [periplasm] + Octadecanoate (n-C18:0) [periplasm] => AMP [cytosol] + H+ [cytosol] + Diphosphate [cytosol] + Stearoyl-CoA (n-C18:0CoA) [cytosol]

81. Fatty-acid-CoA ligase (octadecenoate transport via vectoral Co-A coupling)
   ATP [cytosol] + CoA [cytosol] + H+ [periplasm] + Octadecenoate (n-C18:1) [periplasm] => AMP [cytosol] + H+ [cytosol] + Octadecenoyl-CoA (n-C18:1CoA) [cytosol] + Diphosphate [cytosol]

82. Glucosamine-1-phosphate N-acetyltransferase, EC 2.3.1.157
   Acetyl-CoA + D-Glucosamine 1-phosphate => N-Acetyl-D-glucosamine 1-phosphate + CoA + H+  (cytosol)
   Genes: WP_038264792.1

83. UDP-N-acetylglucosamine diphosphorylase, EC 2.7.7.23
   N-Acetyl-D-glucosamine 1-phosphate + H+ + UTP => Diphosphate + UDP-N-acetyl-D-glucosamine  (cytosol)
   Genes: WP_038264792.1

84. UDP-N-acetylglucosamine 1-carboxyvinyltransferase, EC 2.5.1.7
   Phosphoenolpyruvate + UDP-N-acetyl-D-glucosamine => Phosphate + UDP-N-acetyl-3-O-(1-carboxyvinyl)-D-glucosamine  (cytosol)
   Genes: WP_074977093.1 or WP_074978546.1

85. UDP-N-acetylenolpyruvoylglucosamine reductase, EC 1.3.1.98
   H+ + NADPH + UDP-N-acetyl-3-O-(1-carboxyvinyl)-D-glucosamine => NADP+ + UDP-N-acetylmuramate  (cytosol)
   Genes: WP_074977099.1 or WP_074978980.1

86. UDP-N-acetylmuramoyl-L-alanine synthetase, EC 6.3.2.8
   L-Alanine + ATP + UDP-N-acetylmuramate => ADP + H+ + Phosphate + UDP-N-acetylmuramoyl-L-alanine  (cytosol)
   Genes: WP_074977512.1

87. UDP-N-acetylmuramoyl-L-alanyl-D-glutamate synthetase, EC 6.3.2.9
   ATP + D-Glutamate + UDP-N-acetylmuramoyl-L-alanine => ADP + H+ + Phosphate + UDP-N-acetylmuramoyl-L-alanyl-D-glutamate  (cytosol)
   Genes: WP_074977508.1

88. UDP-N-acetylmuramoyl-L-alanyl-D-glutamyl-meso-2,6-diaminopimelate synthetase, EC 6.3.2.13
   Meso-2,6-Diaminoheptanedioate + ATP + UDP-N-acetylmuramoyl-L-alanyl-D-glutamate => ADP + H+ + Phosphate + UDP-N-acetylmuramoyl-L-alanyl-D-gamma-glutamyl-meso-2,6-diaminopimelate  (cytosol)
   Genes: WP_074977504.1

89. Alpha-D-glucose cytidylyltransferase, EC 2.7.7.33
   CTP + D-Glucose 1-phosphate + H+ <=> Diphosphate + CDP-glucose  (cytosol)

90. CDP glucose 4 6 dehydratase, EC 4.2.1.45
   CDP-glucose => H2O + CDP-4-dehydro-6-deoxy-D-glucose  (cytosol)

91. CDP 4 dehydro 6 deoxyglucose reductase
   H+ + NADH + CDP-4-dehydro-6-deoxy-D-glucose => H2O + NAD+ + CDP-4-dehydro-3-6-dideoxy-D-glucose  (cytosol)

92. CDP abequose synthase
   H+ + NADH + CDP-4-dehydro-3-6-dideoxy-D-glucose => NAD+ + CDP-abequose  (cytosol)

93. Abequosyl transferase
   CDP-abequose + Undecaprenyl diphosphate galactose-rhamnose-mannose => CDP + H+ + Undecaprenyl diphosphate galactose-rhamnose-mannose-abequose  (cytosol)

94. O-antigen Acetyl-Transferase
   Acetyl-CoA + Undecaprenyl diphosphate galactose-rhamnose-mannose-abequose => CoA + Undecaprenyl diphosphate galactose-rhamnose-mannose-abequose-acetyl  (cytosol)

95. Glucose-1-phosphate thymidylyltransferase, EC 2.7.7.24
   DTTP + D-Glucose 1-phosphate + H+ => DTDPglucose + Diphosphate  (cytosol)
   Genes: WP_074977087.1

96. DTDPglucose 4,6-dehydratase, EC 4.2.1.46
   DTDPglucose => DTDP-4-dehydro-6-deoxy-D-glucose + H2O  (cytosol)
   Genes: WP_074976271.1 or WP_074976304.1 or WP_074976312.1 or WP_074977085.1 or WP_074980077.1

97. DTDP-4-dehydrorhamnose 3,5-epimerase, EC 5.1.3.13
   DTDP-4-dehydro-6-deoxy-D-glucose => DTDP-4-dehydro-6-deoxy-L-mannose  (cytosol)
   Genes: WP_074977089.1

98. DTDP-4-dehydrorhamnose reductase, EC 1.1.1.133
   DTDP-4-dehydro-6-deoxy-L-mannose + H+ + NADPH => DTDP-L-rhamnose + NADP+  (cytosol)
   Genes: WP_074977091.1

99. Rhamnosyl transferase
   DTDP-L-rhamnose + Undecaprenyl diphosphate galactose => DTDP + H+ + Undecaprenyl diphosphate galactose-rhamnose  (cytosol)

100. Mannosyl transferase
   GDP-D-mannose + Undecaprenyl diphosphate galactose-rhamnose => GDP + H+ + Undecaprenyl diphosphate galactose-rhamnose-mannose  (cytosol)

101. UTP-glucose-1-phosphate uridylyltransferase (irreversible), EC 2.7.7.9
   D-Glucose 1-phosphate + H+ + UTP => Diphosphate + UDPglucose  (cytosol)
   Genes: WP_074976543.1

102. UDPglucose 6-dehydrogenase, EC 1.1.1.22
   H2O + 2 NAD+ + UDPglucose => 3 H+ + 2 NADH + UDP-D-glucuronate  (cytosol)
   Genes: WP_074976569.1

103. Glutamine-fructose-6-phosphate transaminase, EC 2.6.1.16
   D-Fructose 6-phosphate + L-Glutamine => D-Glucosamine 6-phosphate + L-Glutamate  (cytosol)
   Genes: WP_074978087.1

104. Phosphoglucosamine mutase, EC 5.4.2.10
   D-Glucosamine 1-phosphate <=> D-Glucosamine 6-phosphate  (cytosol)

105. Glutamate racemase, EC 5.1.1.3
   D-Glutamate <=> L-Glutamate  (cytosol)
   Genes: WP_074977437.1

106. Undecaprenyl-diphosphatase
   H2O + Undecaprenyl diphosphate => H+ + Phosphate + Undecaprenyl phosphate  (cytosol)
   Genes: WP_074978167.1

107. Undecaprenol-phosphate galactosephosphotransferase
   2 H+ + Undecaprenyl phosphate + UDPgalactose => UMP + Undecaprenyl diphosphate galactose  (cytosol)

108. Undecaprenyl-diphosphatase (periplasm)
   H2O + Undecaprenyl diphosphate => H+ + Phosphate + Undecaprenyl phosphate  (extracellular space)
   Genes: WP_074978167.1

109. GDP-mannose phyrophosphatase, EC 3.6.1.21
   GDP-D-mannose + H2O => GMP + 2 H+ + D-Mannose 1-phosphate  (cytosol)
   Genes: WP_074979569.1

110. Mannose-1-phosphate guanylyltransferase (GDP), EC 2.7.7.22
   GDP + H+ + D-Mannose 1-phosphate => GDP-D-mannose + Phosphate  (cytosol)
   Genes: WP_074980248.1

Genes: WP_038263900.1, WP_038267561.1, WP_074977922.1, WP_038261194.1, WP_038264093.1, WP_038263630.1, WP_074976913.1, WP_038264792.1, WP_074977087.1, WP_074976543.1, WP_074979569.1, WP_074978087.1, WP_074977437.1, WP_074980248.1, WP_074977506.1, WP_074977089.1, WP_074977091.1, WP_074976271.1, WP_074976304.1, WP_074976312.1, WP_074977085.1, WP_074980077.1, WP_074977504.1, WP_074977093.1, WP_074978546.1, WP_038266332.1, WP_074977508.1, WP_074977512.1, WP_074977099.1, WP_074978980.1, WP_074978167.1, WP_074976569.1, WP_074980258.1

Subsystem: Cell Envelope Biosynthesis